EMBL GEMs Lawsonella clevelandensis X1036: Pyruvate metabolism
Organism: Lawsonella clevelandensis X1036
8 reactions and 7 genes.
The model file names no subsystems; reactions are grouped by the subsystem or pathway that their identifiers have in BiGG, VMH, KEGG or MetaCyc, so a group may be only a fragment of its pathway.

reaction | equation | compartment | EC | gene rule | PMID
Acetate kinase | Acetate + ATP <=> Acetyl phosphate + ADP | cytosol | 2.7.2.15 | IY73_RS03370 or purT | -
Phosphotransacetylase | Acetyl-CoA + Phosphate <=> Acetyl phosphate + CoA | cytosol | 2.3.1.8 | pta | -
Acetyl-CoA synthetase | Acetate + ATP + CoA => Acetyl-CoA + AMP + Diphosphate | cytosol | 6.2.1.1 | acs | -
Acetaldehyde dehydrogenase | Acetyl-CoA + 2 H+ + 2 NADH => CoA + Ethanol + 2 NAD+ | cytosol | - | - | -
Alcohol dehydrogenase (ethanol) | Ethanol + NAD+ <=> Acetaldehyde + H+ + NADH | cytosol | 1.1.1.71 | IY73_RS01865 | -
Aldose reductase (acetol) | Acetol + H+ + NADPH => (S)-Propane-1,2-diol + NADP+ | cytosol | - | - | -
D-Lactaldehyde NAD+ oxidoreductase (glutathione-formylating) | Reduced glutathione + D-Lactaldehyde + NAD+ <=> H+ + (R)-S-Lactoylglutathione + NADH | cytosol | - | IY73_RS01865 | -
Pyruvate formate lyase | CoA + Pyruvate => Acetyl-CoA + Formate | cytosol | 2.3.1.54 | pflB or (pflA and pflB) | -